Oxidative phosphorylation in Amycolatopsis tolypomycina

Class: Energy metabolism. Proteins placed by automatic annotation (unreviewed entries).

Member: cytochrome-c oxidase (EC 7.1.1.9). Genes: SAMN04489727_3796 (A0A1H4SLE1), SAMN04489727_8179 (A0A1H5BBL4)
  4 Fe(II)-[cytochrome c] + O2 + 8 H(+)(in) = 4 Fe(III)-[cytochrome c] + 2 H2O + 4 H(+)(out) [RHEA:11436]
